GMP biosynthesis in Allotamlana fucoidanivorans

Class: Purine metabolism. Proteins placed by automatic annotation (unreviewed entries).

Sub-pathway: GMP from XMP (L-Gln route)
Step 1 of 1: GMP synthase (glutamine-hydrolyzing) (EC 6.3.5.2). Genes: guaA (FGF67_07810, A0A5C4SME3)
  XMP + L-glutamine + ATP + H2O = GMP + L-glutamate + AMP + diphosphate + 2 H(+) [RHEA:11680]
